Ergothioneine biosynthesis in Streptomyces scopuliridis RB72

Class: Amino-acid biosynthesis. Proteins placed by automatic annotation (unreviewed entries).

Member: glutamate--cysteine ligase (EC 6.3.2.2). Genes: egtA (Y717_19630, A0A2T7TE09)
  L-cysteine + L-glutamate + ATP = gamma-L-glutamyl-L-cysteine + ADP + phosphate + H(+) [RHEA:13285]
Member: L-histidine N(alpha)-methyltransferase (EC 2.1.1.44). Genes: egtD (Y717_19615, A0A2T7TE00)
  L-histidine + 3 S-adenosyl-L-methionine = hercynine + 3 S-adenosyl-L-homocysteine + 3 H(+) [RHEA:38471]
Member: gamma-glutamyl hercynylcysteine S-oxide synthase (EC 1.14.99.50). Genes: egtB (Y717_19625, A0A2T7TDT7)
  gamma-L-glutamyl-L-cysteine + hercynine + O2 = gamma-L-glutamyl-hercynylcysteine S-oxide + H2O [RHEA:42672]
Member: gamma-glutamyl hercynylcysteine S-oxide hydrolase (EC 3.5.1.118). Genes: egtC (Y717_19620, A0A2T7TDV4)
  gamma-L-glutamyl-hercynylcysteine S-oxide + H2O = S-(hercyn-2-yl)-L-cysteine S-oxide + L-glutamate [RHEA:42684]
